Phospholipid biosynthesis in Dissulfurispira thermophila T55J

Genome GCF_014701235.1 (Other_Bacteria); 6 of 8 orthologous groups present.

- PlsC, 1-acyl-sn-glycerol-3-phosphate acyltransferase (COG0204; EC 2.3.1.51): JTV28_RS01605 (WP_203472889.1, 178 aa), JTV28_RS03725 (WP_203473271.1, 865 aa), JTV28_RS05450 (WP_203473582.1, 269 aa)
  a 1-acyl-sn-glycero-3-phosphate + an acyl-CoA = a 1,2-diacyl-sn-glycero-3-phosphate + CoA
- Cls, Phosphatidylserine/phosphatidylglycerophosphate/cardiolipin synthase (COG1502; EC 2.7.8.8): JTV28_RS09460 (WP_203472104.1, 385 aa)
  a CDP-1,2-diacyl-sn-glycerol + L-serine = a 1,2-diacyl-sn-glycero-3-phospho-L-serine + CMP + H(+)
- Psd, Phosphatidylserine decarboxylase (COG0688; EC 4.1.1.65): JTV28_RS04150 (WP_203473349.1, 209 aa)
  a 1,2-diacyl-sn-glycero-3-phospho-L-serine + H(+) = a 1,2-diacyl-sn-glycero-3-phosphoethanolamine + CO2
- PgsA, Phosphatidylglycerophosphate synthase (COG0558; EC 2.7.8.5): JTV28_RS00725 (WP_203472730.1, 178 aa), JTV28_RS08295 (WP_203471891.1, 190 aa), JTV28_RS09550 (WP_203472121.1, 178 aa)
  a CDP-1,2-diacyl-sn-glycerol + sn-glycerol 3-phosphate = a 1,2-diacyl-sn-glycero-3-phospho-(1'-sn-glycero-3'-phosphate) + CMP + H(+)
- PgpA, Phosphatidylglycerophosphatase A (COG1267; EC 3.1.3.27): JTV28_RS07435 (WP_203471732.1, 151 aa)
  a 1,2-diacyl-sn-glycero-3-phospho-(1'-sn-glycero-3'-phosphate) + H2O = a 1,2-diacyl-sn-glycero-3-phospho-(1'-sn-glycerol) + phosphate
- PgpB, Membrane-associated phospholipid phosphatase (COG0671; EC 3.1.3.27): JTV28_RS00150 (WP_203472620.1, 722 aa)
  a 1,2-diacyl-sn-glycero-3-phospho-(1'-sn-glycero-3'-phosphate) + H2O = a 1,2-diacyl-sn-glycero-3-phospho-(1'-sn-glycerol) + phosphate
Not found in this genome: PlsB (COG2937), CdsA (COG0575)
